Lipid metabolism > lipid trafficking > fatty acid transporter (ABCA)
Phyllostachys edulis, MapMan bin assignment (PLAZA 5.0)

Identifier: 5.8.5
Parent bin: Lipid metabolism > lipid trafficking

Genes assigned to this bin (2):
- PH02Gene18440
- PH02Gene38927
